AGORA2 Micrococcus luteus RIT305, a genome-scale metabolic model of Micrococcus luteus RIT305: subsystems with one or two reactions
Reactions are grouped by the subsystem they have in other AGORA2 strains.

1. 3-Hydroxypropionyl-CoA hydro-lyase
   3-hydroxypropanoyl-CoA(4-) <=> Water + acryloyl-CoA(4-)  (cytoplasm)
   Genes: Micrococcus_luteus_RIT305__.RAST.CDS.1498 or Micrococcus_luteus_RIT305__.RAST.CDS.1495 or Micrococcus_luteus_RIT305__.RAST.CDS.1800 or Micrococcus_luteus_RIT305__.RAST.CDS.1138
Subsystem: Carbon fixation pathways in prokaryotes

1. 4-Nitrophenyl phosphate phosphohydrolase, EC 3.1.3.1, 3.1.3.2, 3.1.3.41
   4-nitrophenyl phosphate(2-) + Water => proton + hydrogenphosphate + 4-Hydroxynitrobenzene, p-Nitrophenol  (cytoplasm)
   Genes: Micrococcus_luteus_RIT305__.RAST.CDS.141
Subsystem: Aminobenzoate degradation

1. L-arabinitol:NADP oxidoreductase, EC 1.1.1.21
   L-arabinitol + Nicotinamide adenine dinucleotide phosphate <=> L-arabinose + proton + Nicotinamide adenine dinucleotide phosphate - reduced  (cytoplasm)
   Genes: Micrococcus_luteus_RIT305__.RAST.CDS.947
Subsystem: Pentose and glucuronate interconversions

1. biotin-carboxyl-carrier-protein:carbon-dioxide ligase (ADP-forming)
   Holocarboxylase (biotin covalent bound to Lys residue of apoC) + ATP + Bicarbonate => ADP + Carboxybiotin-carboxyl-carrier protein + proton + hydrogenphosphate  (cytoplasm)
   Genes: unknown gene and (Micrococcus_luteus_RIT305__.RAST.CDS.965 or Micrococcus_luteus_RIT305__.RAST.CDS.1927 or Micrococcus_luteus_RIT305__.RAST.CDS.1302) and (Micrococcus_luteus_RIT305__.RAST.CDS.1927 or Micrococcus_luteus_RIT305__.RAST.CDS.965 or Micrococcus_luteus_RIT305__.RAST.CDS.1302) and unknown gene
2. Biotin synthase, EC 2.8.1.6
   S-Adenosyl-L-methionine + Dethiobiotin + Sulfur => Biotin + 5-Deoxyadenosine + proton + L-methionine  (cytoplasm)
   Genes: Micrococcus_luteus_RIT305__.RAST.CDS.1998
Subsystem: Biotin metabolism

1. Glucose-1-Phosphate Thymidylyltransferase, EC 2.7.7.24
   dTTP + D-Glucose 1-phosphate + proton => dTDP-glucose(2-) + Diphosphate  (cytoplasm)
   Genes: Micrococcus_luteus_RIT305__.RAST.CDS.2379
2. DTDPglucose 4, 6-Dehydratase, EC 4.2.1.46
   dTDP-glucose(2-) => dTDP-4-dehydro-6-deoxy-alpha-D-glucose(2-) + Water  (cytoplasm)
   Genes: Micrococcus_luteus_RIT305__.RAST.CDS.1325
Subsystem: Nucleotide sugar metabolism

1. UTP-Glucose-1-Phosphate Uridylyltransferase, EC 2.7.7.9
   D-Glucose 1-phosphate + proton + UTP <=> Diphosphate + UDPglucose  (cytoplasm)
   Genes: Micrococcus_luteus_RIT305__.RAST.CDS.238
2. UDPglucose 4-Epimerase, EC 5.1.3.2
   UDPglucose <=> UDP-D-galactose(2-)  (cytoplasm)
   Genes: Micrococcus_luteus_RIT305__.RAST.CDS.1250 or Micrococcus_luteus_RIT305__.RAST.CDS.2375 or Micrococcus_luteus_RIT305__.RAST.CDS.1239
Subsystem: Galactose metabolism

1. glutamyl-tRNA reductase, EC 1.2.1.70
   L-Glutamyl-tRNA(Glu) + proton + Nicotinamide adenine dinucleotide phosphate - reduced => L-Glutamate 1-semialdehyde + Nicotinamide adenine dinucleotide phosphate + tRNA (Glu)  (cytoplasm)
   Genes: Micrococcus_luteus_RIT305__.RAST.CDS.197
2. Glutamyl-tRNA synthetase, EC 6.1.1.17
   ATP + L-glutamate + tRNA (Glu) => AMP + L-Glutamyl-tRNA(Glu) + Diphosphate  (cytoplasm)
   Genes: Micrococcus_luteus_RIT305__.RAST.CDS.665
Subsystem: tRNA Charging

1. GTP Cyclohydrolase I, EC 3.5.4.16
   GTP + Water => 7,8-dihydroneopterin 3-triphosphate(4-) + Formate + proton  (cytoplasm)
   Genes: Micrococcus_luteus_RIT305__.RAST.CDS.70 or Micrococcus_luteus_RIT305__.RAST.CDS.27
Subsystem: Tetrahydrobiopterin metabolism

1. Carboxylic Acid Dissociation, EC 4.2.1.1
   Carbon dioxide + Water <=> proton + Bicarbonate  (cytoplasm)
   Genes: Micrococcus_luteus_RIT305__.RAST.CDS.2422
Subsystem: Miscellaneous

1. Isopentenyl-Diphosphate D-Isomerase, EC 5.3.3.2
   Isopentenyl diphosphate <=> Dimethylallyl diphosphate  (cytoplasm)
   Genes: Micrococcus_luteus_RIT305__.RAST.CDS.1983
Subsystem: Squalene and cholesterol synthesis

1. nitric oxide dioxygenase, EC 1.14.12.17
   Nicotinamide adenine dinucleotide - reduced + 2 Nitric oxide + 2 O2 => proton + Nicotinamide adenine dinucleotide + 2 Nitrate  (cytoplasm)
   Genes: Micrococcus_luteus_RIT305__.RAST.CDS.1672
2. nitric oxide dioxygenase, EC 1.14.12.17
   Nicotinamide adenine dinucleotide phosphate - reduced + 2 Nitric oxide + 2 O2 => proton + Nicotinamide adenine dinucleotide phosphate + 2 Nitrate  (cytoplasm)
   Genes: Micrococcus_luteus_RIT305__.RAST.CDS.1672
Subsystem: Nitrogen metabolism

1. Inorganic Diphosphatase, EC 3.6.1.1
   Water + Diphosphate => proton + 2 hydrogenphosphate  (cytoplasm)
   Genes: Micrococcus_luteus_RIT305__.RAST.CDS.77 or Micrococcus_luteus_RIT305__.RAST.CDS.20
Subsystem: Oxidative phosphorylation

1. RE1944, EC 2.3.1.65
   ATP + Lipoate <=> lipoyl-AMP(1-) + Diphosphate  (cytoplasm)
   Genes: Micrococcus_luteus_RIT305__.RAST.CDS.477 or Micrococcus_luteus_RIT305__.RAST.CDS.1460
Subsystem: Lipoate metabolism

1. sucrose hydrolyzing enzyme, EC 3.2.1.26
   Water + Sucrose => D-Fructose + D-glucose  (cytoplasm)
Subsystem: Plant polysaccharide degradation

1. dTDP-4-dehydrorhamnose reductase, reversible, EC 1.1.1.133
   dTDP-4-dehydro-6-deoxy-L-mannose(2-) + proton + Nicotinamide adenine dinucleotide phosphate - reduced <=> dTDP-L-rhamnose + Nicotinamide adenine dinucleotide phosphate  (cytoplasm)
   Genes: Micrococcus_luteus_RIT305__.RAST.CDS.1324
Subsystem: Lipopolysaccharide biosynthesis

1. Peptide-methionine thioredoxin-disulfide S-oxidoreductase
   Water + Peptide-L-methionine + Oxidized thioredoxin <=> Peptide-L-methionine (R)-S-oxide + Reduced thioredoxin  (cytoplasm)
   Genes: Micrococcus_luteus_RIT305__.RAST.CDS.1141
Subsystem: Others